A KEGG organism pathway
Organism: Janthinobacterium rivuli (Prokaryotes > Bacteria > Betaproteobacteria > Janthinobacterium)
Projected from a reference pathway through KEGG orthologs, so not all of it need apply to this organism.

[Reaction sequence 1]
(1) D-Ribulose 5-phosphate <=> D-Arabinose 5-phosphate. D-Arabinose 5-phosphate <=> D-Ribulose 5-phosphate (R01530, EC 5.3.1.13). Catalysed by arabinose-5-phosphate isomerase: P9875_03635.
(2) D-Arabinose 5-phosphate => 3-Deoxy-D-manno-octulosonate 8-phosphate. 3-Deoxy-D-manno-octulosonate 8-phosphate + Orthophosphate <=> Phosphoenolpyruvate + D-Arabinose 5-phosphate + H2O (R03254, EC 2.5.1.55). Catalysed by 2-dehydro-3-deoxyphosphooctonate aldolase (KDO 8-P synthase): kdsA (P9875_23395).
(3) 3-Deoxy-D-manno-octulosonate 8-phosphate => 3-Deoxy-D-manno-octulosonate. 3-Deoxy-D-manno-octulosonate 8-phosphate + H2O <=> 3-Deoxy-D-manno-octulosonate + Orthophosphate (R03350, EC 3.1.3.45). Catalysed by 3-deoxy-D-manno-octulosonate 8-phosphate phosphatase (KDO 8-P phosphatase): P9875_03640.
(4) 3-Deoxy-D-manno-octulosonate => CMP-3-deoxy-D-manno-octulosonate. CTP + 3-Deoxy-D-manno-octulosonate <=> Diphosphate + CMP-3-deoxy-D-manno-octulosonate (R03351, EC 2.7.7.38). Catalysed by 3-deoxy-manno-octulosonate cytidylyltransferase (CMP-KDO synthetase): kdsB (P9875_08420).

[Reaction sequence 2]
(1) D-Glucose 1-phosphate => dTDP-glucose. dTTP + D-Glucose 1-phosphate <=> Diphosphate + dTDP-glucose (R02328, EC 2.7.7.24). Catalysed by glucose-1-phosphate thymidylyltransferase: rfbA (P9875_25235).
(2) dTDP-glucose => dTDP-4-oxo-6-deoxy-D-glucose. dTDP-glucose <=> dTDP-4-oxo-6-deoxy-D-glucose + H2O (R06513, EC 4.2.1.46). Catalysed by dTDP-glucose 4,6-dehydratase: rfbB (P9875_25230).
(3) dTDP-4-oxo-6-deoxy-D-glucose <=> dTDP-4-dehydro-beta-L-rhamnose (R06514, EC 5.1.3.13). Catalysed by dTDP-4-dehydrorhamnose 3,5-epimerase: P9875_03550, rfbC (P9875_25240).
(4) dTDP-4-dehydro-beta-L-rhamnose => dTDP-L-rhamnose. dTDP-L-rhamnose + NADP+ <=> dTDP-4-dehydro-beta-L-rhamnose + NADPH + H+ (R02777, EC 1.1.1.133). Catalysed by dTDP-4-dehydrorhamnose reductase: rfbD (P9875_25245).

[Reaction sequence 3]
(1) UDP-N-acetyl-alpha-D-glucosamine => UDP-N-acetyl-2-amino-2-deoxy-D-glucuronate. UDP-N-acetyl-alpha-D-glucosamine + 2 NAD+ + H2O <=> UDP-N-acetyl-2-amino-2-deoxy-D-glucuronate + 2 NADH + 2 H+ (R00421, EC 1.1.1.136). Catalysed by UDP-N-acetyl-D-glucosamine/UDP-N-acetyl-D-galactosamine dehydrogenase: P9875_15700.
(2) UDP-N-acetyl-2-amino-2-deoxy-D-glucuronate <=> UDP-N-acetyl-D-galactosaminuronic acid (R08706, EC 5.1.3.45). Catalysed by UDP-N-acetylglucosamine/UDP-N-acetyl-alpha-D-glucosaminouronate 4-epimerase: P9875_15705.
(3) From the substrate of step 1: UDP-N-acetyl-alpha-D-glucosamine <=> UDP-N-acetyl-D-galactosamine (R00418, EC 5.1.3.7). Catalysed by UDP-N-acetylglucosamine/UDP-N-acetyl-alpha-D-glucosaminouronate 4-epimerase: P9875_15705.
(4) UDP-N-acetyl-D-galactosamine => UDP-N-acetyl-D-galactosaminuronic acid. UDP-N-acetyl-D-galactosamine + 2 NAD+ + H2O <=> UDP-N-acetyl-D-galactosaminuronic acid + 2 NADH + 2 H+ (R06894, EC 1.1.1.-). Catalysed by UDP-N-acetyl-D-glucosamine/UDP-N-acetyl-D-galactosamine dehydrogenase: P9875_15700.

[Reaction sequence 4]
(1) UDP-N-acetyl-alpha-D-glucosamine => UDP-2-acetamido-4-dehydro-2,6-dideoxyglucose. UDP-N-acetyl-alpha-D-glucosamine <=> UDP-2-acetamido-4-dehydro-2,6-dideoxyglucose + H2O (R10266, EC 4.2.1.135). Catalysed by UDP-N-acetylglucosamine 4,6-dehydratase: P9875_25355.
(2) UDP-2-acetamido-4-dehydro-2,6-dideoxyglucose => UDP-2-acetamido-2,6-dideoxy-alpha-D-glucose. UDP-2-acetamido-4-dehydro-2,6-dideoxyglucose + NADPH + H+ <=> UDP-2-acetamido-2,6-dideoxy-alpha-D-glucose + NADP+ (R12556, EC 1.1.1.426). Catalysed by UDP-N-acetyl-alpha-D-quinovosamine dehydrogenase: P9875_25345. Alternatively: UDP-2-acetamido-4-dehydro-2,6-dideoxyglucose + NADH + H+ <=> UDP-2-acetamido-2,6-dideoxy-alpha-D-glucose + NAD+ (R12760, EC 1.1.1.426). Catalysed by UDP-N-acetyl-alpha-D-quinovosamine dehydrogenase: P9875_25345.

[Reaction sequence 5]
(1) UDP-N-acetyl-alpha-D-glucosamine <=> UDP-N-acetyl-D-mannosamine (R00420, EC 5.1.3.14). Catalysed by UDP-N-acetylglucosamine 2-epimerase (non-hydrolysing): wecB (P9875_15655), wecB (P9875_25290).
(2) UDP-N-acetyl-D-mannosamine => UDP-N-acetyl-D-mannosaminouronate. UDP-N-acetyl-D-mannosamine + 2 NAD+ + H2O <=> UDP-N-acetyl-D-mannosaminouronate + 2 NADH + 2 H+ (R03317, EC 1.1.1.336). Catalysed by UDP-N-acetyl-D-mannosaminuronic acid dehydrogenase: wecC (P9875_25295).

[Reaction sequence 6 (genes listed for only part of it)]
(1) Sedoheptulose 7-phosphate <=> D-glycero-beta-D-manno-Heptose 7-phosphate (R05645, EC 5.3.1.28). Catalysed by D-sedoheptulose 7-phosphate isomerase: P9875_01060.
(2) D-glycero-beta-D-manno-Heptose 7-phosphate => D-glycero-beta-D-manno-Heptose 1,7-bisphosphate. ATP + D-glycero-beta-D-manno-Heptose 7-phosphate <=> ADP + D-glycero-beta-D-manno-Heptose 1,7-bisphosphate (R05646, EC 2.7.1.167). Catalysed by D-glycero-beta-D-manno-heptose-7-phosphate kinase: rfaE1 (P9875_08155).
(3) D-glycero-beta-D-manno-Heptose 1,7-bisphosphate => D-glycero-beta-D-manno-Heptose 1-phosphate. D-glycero-beta-D-manno-Heptose 1,7-bisphosphate + H2O <=> D-glycero-beta-D-manno-Heptose 1-phosphate + Orthophosphate (R05647, EC 3.1.3.82). Catalysed by D-glycero-D-manno-heptose 1,7-bisphosphate phosphatase: gmhB (P9875_25925).
(4) D-glycero-beta-D-manno-Heptose 1-phosphate => ADP-D-glycero-beta-D-manno-heptose. ATP + D-glycero-beta-D-manno-Heptose 1-phosphate <=> Diphosphate + ADP-D-glycero-beta-D-manno-heptose (R05644, EC 2.7.7.70). Catalysed by D-glycero-beta-D-manno-heptose 1-phosphate adenylyltransferase: rfaE2 (P9875_05395).
(5) ADP-D-glycero-beta-D-manno-heptose => ADP-L-glycero-beta-D-manno-heptose. Reaction R05176. No gene is listed for this step.

[Reaction sequence 7 (genes listed for only part of it)]
(1) D-Glucose 1-phosphate <=> CDP-glucose. CTP + D-Glucose 1-phosphate <=> Diphosphate + CDP-glucose (R00956, EC 2.7.7.33). Catalysed by glucose-1-phosphate cytidylyltransferase: rfbF (P9875_25250), rfbF (P9875_27785).
(2) CDP-glucose => CDP-4-dehydro-6-deoxy-D-glucose. CDP-glucose <=> CDP-4-dehydro-6-deoxy-D-glucose + H2O (R02426, EC 4.2.1.45). Catalysed by CDP-glucose 4,6-dehydratase: rfbG (P9875_25255), rfbG (P9875_27780).
(3) CDP-4-dehydro-6-deoxy-D-glucose => CDP-4-dehydro-3,6-dideoxy-D-glucose. CDP-4-dehydro-3,6-dideoxy-D-glucose + NAD+ + H2O <=> CDP-4-dehydro-6-deoxy-D-glucose + NADH + H+ (R03391, EC 1.17.1.1). Catalysed by CDP-4-dehydro-6-deoxyglucose reductase, E3: P9875_07180; CDP-4-dehydro-6-deoxyglucose reductase, E1: rfbH (P9875_25260), rfbH (P9875_27775). Alternatively: CDP-4-dehydro-3,6-dideoxy-D-glucose + NADP+ + H2O <=> CDP-4-dehydro-6-deoxy-D-glucose + NADPH + H+ (R03392, EC 1.17.1.1). Catalysed by CDP-4-dehydro-6-deoxyglucose reductase, E3: P9875_07180; CDP-4-dehydro-6-deoxyglucose reductase, E1: rfbH.
(4) CDP-4-dehydro-3,6-dideoxy-D-glucose => CDP-3,6-dideoxy-D-glucose. Reaction R04265. No gene is listed for this step.
(5) CDP-3,6-dideoxy-D-glucose <=> CDP-3,6-dideoxy-D-mannose. Reaction R04266. No gene is listed for this step.

[Reaction sequence 8 (genes listed for only part of it)]
(1) UDP-glucose => UDP-glucuronate. UDP-glucose + H2O + 2 NAD+ <=> UDP-glucuronate + 2 NADH + 2 H+ (R00286, EC 1.1.1.22). Catalysed by UDPglucose 6-dehydrogenase: P9875_08150.
(2) UDP-glucuronate => UDP-L-Ara4O. Reaction R07658. No gene is listed for this step.
(3) UDP-L-Ara4O => UDP-L-Ara4N. Reaction R07659. No gene is listed for this step.
(4) UDP-L-Ara4N => UDP-L-Ara4FN. Reaction R07660. No gene is listed for this step.
(5) UDP-L-Ara4FN => Undecaprenyl phosphate alpha-L-Ara4FN. UDP-L-Ara4FN + di-trans,poly-cis-Undecaprenyl phosphate <=> Undecaprenyl phosphate alpha-L-Ara4FN + UDP (R07661, EC 2.4.2.53). Catalysed by undecaprenyl-phosphate 4-deoxy-4-formamido-L-arabinose transferase: P9875_22600.
(6) Undecaprenyl phosphate alpha-L-Ara4FN => Undecaprenyl phosphate alpha-L-Ara4N. Undecaprenyl phosphate alpha-L-Ara4FN + H2O <=> Undecaprenyl phosphate alpha-L-Ara4N + Formate (R07662, EC 3.5.1.-). Catalysed by undecaprenyl phosphate-alpha-L-ara4FN deformylase: P9875_22615.

[Reaction sequence 9 (genes listed for only part of it)]
(1) Sedoheptulose 7-phosphate <=> D-glycero-alpha-D-manno-Heptose 7-phosphate (R09769, EC 5.3.1.28). Catalysed by D-sedoheptulose 7-phosphate isomerase: P9875_01060.
(2) D-glycero-alpha-D-manno-Heptose 7-phosphate => D-glycero-alpha-D-manno-Heptose 1,7-bisphosphate. Reaction R09770. No gene is listed for this step.
(3) D-glycero-alpha-D-manno-Heptose 1,7-bisphosphate => D-glycero-alpha-D-manno-Heptose 1-phosphate. D-glycero-alpha-D-manno-Heptose 1,7-bisphosphate + H2O <=> D-glycero-alpha-D-manno-Heptose 1-phosphate + Orthophosphate (R09771, EC 3.1.3.83). Catalysed by D-glycero-D-manno-heptose 1,7-bisphosphate phosphatase: gmhB.
(4) D-glycero-alpha-D-manno-Heptose 1-phosphate => GDP-D-glycero-alpha-D-manno-heptose. Reaction R09772. No gene is listed for this step.

[Further reactions]
* D-Mannose 1-phosphate <=> GDP-mannose. GTP + D-Mannose 1-phosphate <=> Diphosphate + GDP-mannose (R00885, EC 2.7.7.13). Catalysed by mannose-1-phosphate guanylyltransferase / mannose-6-phosphate isomerase: P9875_08625, P9875_27710.
* D-Glucose 1-phosphate <=> UDP-glucose. UTP + D-Glucose 1-phosphate <=> Diphosphate + UDP-glucose (R00289, EC 2.7.7.9). Catalysed by UTP--glucose-1-phosphate uridylyltransferase: galU (P9875_13870); UTP---glucose-1-phosphate uridylyltransferase: P9875_08620.
* N-Acetyl-alpha-D-glucosamine 1-phosphate => UDP-N-acetyl-alpha-D-glucosamine. UTP + N-Acetyl-alpha-D-glucosamine 1-phosphate <=> Diphosphate + UDP-N-acetyl-alpha-D-glucosamine (R00416, EC 2.7.7.23). Catalysed by bifunctional UDP-N-acetylglucosamine pyrophosphorylase / glucosamine-1-phosphate N-acetyltransferase: glmU (P9875_01480).

Name of this pathway: O-Antigen nucleotide sugar biosynthesis - Janthinobacterium rivuli
KEGG pathway jri00541
Class: Metabolism > Glycan biosynthesis and metabolism

[Modules complete in this genome]
* CMP-KDO biosynthesis, ribulose-5P => CMP-KDO (M00063)
* dTDP-L-Rha biosynthesis, Glc-1P => dTDP-L-Rha (M00793)
* UDP-GalNAcA biosynthesis, UDP-GlcNAc => UDP-GalNAcA (M01036)
* UDP-QuiNAc biosynthesis, UDP-GlcNAc => UDP-QuiNAc (M01009)
* UDP-ManNAcA biosynthesis, UDP-GlcNAc => UDP-ManNAcA (M01014)
